L-phenylalanine biosynthesis in Caulobacter henricii

Class: Amino-acid biosynthesis. Proteins placed by automatic annotation (unreviewed entries).

Sub-pathway: phenylpyruvate from prephenate
Step 1 of 1: prephenate dehydratase (EC 4.2.1.51). Genes: AQ619_14075 (A0A0P0P1J9)
  prephenate + H(+) = 3-phenylpyruvate + CO2 + H2O [RHEA:21648]
